Ribosome - Eubacterium maltosivorans
KEGG pathway emt03010
Organism: Eubacterium maltosivorans (Prokaryotes > Bacteria > Clostridia > Eubacterium)
Projected from a reference pathway through KEGG orthologs, so not all of it need apply to this organism.
Class: Genetic Information Processing > Translation

Genes:
rpsB (CPZ25_004785): 30S ribosomal protein S2 [K02967]
CPZ25_010475: 30S ribosomal protein S3 [K02982]
CPZ25_010365: 30S ribosomal protein S4 [K02986]
CPZ25_010420: 30S ribosomal protein S5 [K02988]
rpsF (CPZ25_013175): 30S ribosomal protein S6 [K02990]
CPZ25_011110: 30S ribosomal protein S7 [K02992]
CPZ25_010435: 30S ribosomal protein S8 [K02994]
CPZ25_010325: 30S ribosomal protein S9 [K02996]
CPZ25_010510: 30S ribosomal protein S10 [K02946]
CPZ25_010370: 30S ribosomal protein S11 [K02948]
CPZ25_011115: 30S ribosomal protein S12 [K02950]
CPZ25_010375: 30S ribosomal protein S13 [K02952]
CPZ25_010440: type Z 30S ribosomal protein S14 [K02954]
CPZ25_002880: 30S ribosomal protein S15 [K02956]
CPZ25_020225: 30S ribosomal protein S16 [K02959]
CPZ25_010460: 30S ribosomal protein S17 [K02961]
rpsR (CPZ25_013165): 30S ribosomal protein S18 [K02963]
CPZ25_010485: 30S ribosomal protein S19 [K02965]
CPZ25_019235: 30S ribosomal protein S20 [K02968]
CPZ25_017445: 30S ribosomal protein S21 [K02970]
CPZ25_018795: 50S ribosomal protein L1 [K02863]
CPZ25_010490: 50S ribosomal protein L2 [K02886]
CPZ25_010505: 50S ribosomal protein L3 [K02906]
CPZ25_010500: 50S ribosomal protein L4 [K02926]
CPZ25_010445: 50S ribosomal protein L5 [K02931]
CPZ25_010430: 50S ribosomal protein L6 [K02933]
CPZ25_018805: 50S ribosomal protein L7/L12 [K02935]
CPZ25_013125: 50S ribosomal protein L9 [K02939]
CPZ25_018800: 50S ribosomal protein L10 [K02864]
rplK (CPZ25_018790): 50S ribosomal protein L11 [K02867]
CPZ25_010330: 50S ribosomal protein L13 [K02871]
CPZ25_010455: 50S ribosomal protein L14 [K02874]
CPZ25_010410: 50S ribosomal protein L15 [K02876]
CPZ25_010470: 50S ribosomal protein L16 [K02878]
CPZ25_010355: 50S ribosomal protein L17 [K02879]
CPZ25_010425: 50S ribosomal protein L18 [K02881]
CPZ25_020255: 50S ribosomal protein L19 [K02884]
CPZ25_003510: 50S ribosomal protein L20 [K02887]
rplU (CPZ25_001610): 50S ribosomal protein L21 [K02888]
CPZ25_010480: 50S ribosomal protein L22 [K02890]
CPZ25_010495: 50S ribosomal protein L23 [K02892]
CPZ25_010450: 50S ribosomal protein L24 [K02895]
CPZ25_001620: 50S ribosomal protein L27 [K02899]
rpmB (CPZ25_006660): 50S ribosomal protein L28 [K02902]
CPZ25_010465: 50S ribosomal protein L29 [K02904]
CPZ25_010415: 50S ribosomal protein L30 [K02907]
CPZ25_019250: 50S ribosomal protein L31 [K02909]
CPZ25_020180: 50S ribosomal protein L32 [K02911]
rpmG (CPZ25_018775): 50S ribosomal protein L33 [K02913]
CPZ25_013250: 50S ribosomal protein L34 [K02914]
CPZ25_003515: 50S ribosomal protein L35 [K02916]
CPZ25_010380: 50S ribosomal protein L36 [K02919]
CPZ25_011120: 50S ribosomal protein L7 [K07590]
CPZ25_017725: 16S ribosomal RNA [K01977]
